Benzoate degradation - Photorhabdus asymbiotica
KEGG pathway pay00362
Organism: Photorhabdus asymbiotica (Prokaryotes > Bacteria > Enterobacteria > Photorhabdus)
Genes are placed on KEGG's reference pathway by orthology. The organism may not use every step.
Class: Metabolism > Xenobiotics biodegradation and metabolism

[Reactions]
Cyclohexane-1-carboxylate => trans-4-Hydroxycyclohexanecarboxylate. Cyclohexane-1-carboxylate + 2 Reduced ferredoxin + Oxygen + 2 H+ <=> trans-4-Hydroxycyclohexanecarboxylate + 2 Oxidized ferredoxin + H2O (R13327, EC 1.14.15.40). Catalysed by 3-phenylpropionate/trans-cinnamate dioxygenase ferredoxin reductase component: hcaD (PAU_02352); ferredoxin, 2Fe-2S: fdx (PAU_01367).
2-Hydroxymuconate <=> gamma-Oxalocrotonate (R03966, EC 5.3.2.6). Catalysed by 4-oxalocrotonate tautomerase: PAU_00241, PAU_02368.
3-Oxoadipyl-CoA => Succinyl-CoA + Acetyl-CoA. Succinyl-CoA + Acetyl-CoA <=> CoA + 3-Oxoadipyl-CoA (R00829, EC 2.3.1.16). Catalysed by acetyl-CoA acyltransferase: fadI (PAU_01416), fadA (PAU_03874).
2-Carboxy-2,5-dihydro-5-oxofuran-2-acetate <=> 2-Oxo-2,3-dihydrofuran-5-acetate. 2-Carboxy-2,5-dihydro-5-oxofuran-2-acetate <=> 2-Oxo-2,3-dihydrofuran-5-acetate + CO2 (R03470, EC 4.1.1.44). Catalysed by 4-carboxymuconolactone decarboxylase: PAU_03771.
3-Hydroxypimeloyl-CoA => 3-Oxopimeloyl-CoA. 3-Hydroxypimeloyl-CoA + NAD+ <=> 3-Oxopimeloyl-CoA + NADH + H+ (R05305, EC 1.1.1.35). Catalysed by 3-hydroxyacyl-CoA dehydrogenase / enoyl-CoA hydratase / 3-hydroxybutyryl-CoA epimerase: fadJ (PAU_01417); 3-hydroxyacyl-CoA dehydrogenase / enoyl-CoA hydratase / 3-hydroxybutyryl-CoA epimerase / enoyl-CoA isomerase: fadB (PAU_03873).
3-Oxopimeloyl-CoA => Glutaryl-CoA. 3-Oxopimeloyl-CoA + CoA <=> Glutaryl-CoA + Acetyl-CoA (R05586, EC 2.3.1.16). Catalysed by acetyl-CoA acyltransferase: fadI, fadA.
Crotonoyl-CoA => (S)-3-Hydroxybutanoyl-CoA. (S)-3-Hydroxybutanoyl-CoA <=> Crotonoyl-CoA + H2O (R03026, EC 4.2.1.17). Catalysed by 3-hydroxyacyl-CoA dehydrogenase / enoyl-CoA hydratase / 3-hydroxybutyryl-CoA epimerase: fadJ; 3-hydroxyacyl-CoA dehydrogenase / enoyl-CoA hydratase / 3-hydroxybutyryl-CoA epimerase / enoyl-CoA isomerase: fadB.
(S)-3-Hydroxybutanoyl-CoA => Acetoacetyl-CoA. (S)-3-Hydroxybutanoyl-CoA + NADP+ <=> Acetoacetyl-CoA + NADPH + H+ (R01976, EC 1.1.1.157). Catalysed by 3-hydroxybutyryl-CoA dehydrogenase: PAU_02454.
Acetoacetyl-CoA => Acetyl-CoA. 2 Acetyl-CoA <=> CoA + Acetoacetyl-CoA (R00238, EC 2.3.1.16, 2.3.1.9). Catalysed by acetyl-CoA C-acetyltransferase: yqeF (PAU_03772); acetyl-CoA acyltransferase: fadI, fadA.
